D-ribose degradation in Actibacterium mucosum KCTC 23349

Class: Carbohydrate metabolism. Proteins placed by automatic annotation (unreviewed entries).

Sub-pathway: D-ribose 5-phosphate from beta-D-ribopyranose
Step 2 of 2: ribokinase (EC 2.7.1.15). Genes: rbsK (ACMU_16650, A0A037ZE23)
  D-ribose + ATP = D-ribose 5-phosphate + ADP + H(+) [RHEA:13697]
